Hopanoid biosynthesis in Paraburkholderia phymatum STM815

Class: Secondary metabolite biosynthesis. Proteins placed by automatic annotation (unreviewed entries).

Other members. Genes: Bphy_4137 (B2JPR7)
